Glutamate metabolism in Pseudopedobacter saltans DSM 12145
Subsystem of EMBL GEMs Pseudopedobacter saltans DSM 12145, a genome-scale metabolic model of Pseudopedobacter saltans DSM 12145. It holds 5 reactions and 6 genes.
The model file names no subsystems; reactions are grouped by the subsystem or pathway that their identifiers have in BiGG, VMH, KEGG or MetaCyc, so a group may be only a fragment of its pathway.

reaction | equation | compartment | EC | gene rule | PMID
Glutaminase | L-Glutamine + H2O => L-Glutamate + Ammonium | periplasm | 6.3.5.5 | WP_013634621.1 | -
Glutamine synthetase | ATP + L-Glutamate + Ammonium => ADP + L-Glutamine + H+ + Phosphate | cytosol | 6.3.1.2 | WP_013632287.1 | -
Glutamate synthase (NADPH) | 2-Oxoglutarate + L-Glutamine + H+ + NADPH => 2 L-Glutamate + NADP+ | cytosol | 1.4.1.13 | WP_013631276.1 and WP_013631277.1 | -
Glutamate dehydrogenase  NAD | L-Glutamate + H2O + NAD+ => 2-Oxoglutarate + H+ + NADH + Ammonium | cytosol | 1.4.1.4 | WP_013632873.1 or WP_013633197.1 | -
Glutamate dehydrogenase (NADP) | L-Glutamate + H2O + NADP+ <=> 2-Oxoglutarate + H+ + NADPH + Ammonium | cytosol | 1.4.1.4 | WP_013632873.1 or WP_013633197.1 | -

Genes: WP_013632287.1, WP_013632873.1, WP_013633197.1, WP_013634621.1, WP_013631276.1, WP_013631277.1